A KEGG organism pathway
Organism: Corynebacterium sp. SCR221107 (Prokaryotes > Bacteria > Actinomycetota > Corynebacterium)
Derived from the reference map by orthology, which does not show that the pathway is active here.

Reaction sequence 1:
1) Acetyl-CoA <=> Acetyl phosphate. Acetyl-CoA + Orthophosphate <=> CoA + Acetyl phosphate (R00230, EC 2.3.1.8). Catalysed by phosphate acetyltransferase: pta (PAB09_11430).
2) Acetyl phosphate <=> Acetate. ATP + Acetate <=> ADP + Acetyl phosphate (R00315, EC 2.7.2.1). Catalysed by acetate kinase: PAB09_11425.

Further reactions:
2-Oxoglutarate + Taurine => L-Glutamate + Sulfoacetaldehyde. Taurine + 2-Oxoglutarate <=> Sulfoacetaldehyde + L-Glutamate (R01684, EC 2.6.1.55). Catalysed by taurine---2-oxoglutarate transaminase: PAB09_00745.

This pathway is Taurine and hypotaurine metabolism - Corynebacterium sp. SCR221107.
KEGG pathway cors00430
Class: Metabolism > Metabolism of other amino acids

Modules complete in this genome:
Phosphate acetyltransferase-acetate kinase pathway, acetyl-CoA => acetate (M00579)
